Organism: Setaria viridis
Source: MapMan bin assignment (PLAZA 5.0)

Genes assigned to this bin (4):
- LOC117860000 (kinesin-like protein KIN-5C)
- LOC117840430 (kinesin-like protein KIN-5B)
- LOC117839504 (kinesin-like protein KIN-5A)
- LOC117849585 (kinesin-like protein KIN-5A)

MapMan bin: Cytoskeleton organisation > microtubular network > Kinesin microtubule-based motor protein activities > motor protein (Kinesin-5)
Identifier: 20.1.3.4
Parent bin: Cytoskeleton organisation > microtubular network > Kinesin microtubule-based motor protein activities
